Complex: Predicted complex AREG-HPSE2-RNF13-RNF167
Organism: Homo sapiens
Complex Portal accession: CPX-20731

Components:
- RNF13 (E3 ubiquitin-protein ligase RNF13, UniProt O43567)
- AREG (Amphiregulin, UniProt P15514)
- HPSE2 (Inactive heparanase-2, UniProt Q8WWQ2)
- RNF167 (E3 ubiquitin-protein ligase RNF167, UniProt Q9H6Y7)

hu.MAP: huMAP3_07176.1
Evidence: machine learning method evidence used in automatic assertion (ECO:0008004)